A KEGG organism pathway
Organism: Kocuria rhizophila (Prokaryotes > Bacteria > Actinomycetota > Kocuria)
Projected from a reference pathway through KEGG orthologs, so not all of it need apply to this organism.

[Genes]
  ddl (KRH_10370): D-alanine--D-alanine ligase [K01921; EC 6.3.2.4]
  alr (KRH_06630): alanine racemase [K01775; EC 5.1.1.1]
  murF (KRH_14860): UDP-N-acetylmuramoyl-tripeptide--D-alanyl-D-alanine ligase [K01929; EC 6.3.2.10]
  mraY (KRH_14850): phospho-N-acetylmuramoyl-pentapeptide-transferase [K01000; EC 2.7.8.13]
  murG (KRH_14820): UDP-N-acetylglucosamine--N-acetylmuramyl-(pentapeptide) pyrophosphoryl-undecaprenol N-acetylglucosamine transferase [K02563; EC 2.4.1.227]
  dac (KRH_15330): putative D-alanyl-D-alanine carboxypeptidase [K07260; EC 3.4.17.14]
  KRH_22610: hypothetical protein [K18346]

This pathway is Vancomycin resistance - Kocuria rhizophila.
KEGG pathway krh01502
Class: Human Diseases > Drug resistance: antimicrobial
